Organism: Marchantia polymorpha
Source: MapMan bin assignment (PLAZA 5.0)

ATP-dependent helicase (1):
Mapoly0035s0045

LOS4 helicase-regulatory factor (1):
Mapoly0004s0250

Regulatory factor (1):
Mapoly0022s0121

MapMan bin: RNA processing > messenger ribonucleoparticle (mRNP) export > mRNP remodeling
Identifier: 16.10.3
Parent bin: RNA processing > messenger ribonucleoparticle (mRNP) export
Child terms with annotated genes: RNA processing > messenger ribonucleoparticle (mRNP) export > mRNP remodeling > ATP-dependent helicase (DBP5/LOS4) (1); RNA processing > messenger ribonucleoparticle (mRNP) export > mRNP remodeling > LOS4 helicase-regulatory factor (GLE1) (1); RNA processing > messenger ribonucleoparticle (mRNP) export > mRNP remodeling > regulatory factor (LNO1) (1)
